ELMO3: predicted functional interactions
Reactome functional interaction network. Organism: Homo sapiens.

ELMO3 has a predicted functional interaction (classifier score) with DOCK1 (0.99), DOCK5 (0.94), ELMO1 (0.93), ELMO2 (0.93).